AMP biosynthesis via de novo pathway in Caldovatus sediminis

Class: Purine metabolism. Proteins placed by automatic annotation (unreviewed entries).

Sub-pathway: AMP from IMP
Step 1 of 2: adenylosuccinate synthase (EC 6.3.4.4). Genes: purA (GCM10010964_35680, A0A8J2ZEG4)
  IMP + L-aspartate + GTP = N(6)-(1,2-dicarboxyethyl)-AMP + GDP + phosphate + 2 H(+) [RHEA:15753]
Step 2 of 2: adenylosuccinate lyase (EC 4.3.2.2). Genes: GCM10010964_33580 (A0A8J2ZE46)
  N(6)-(1,2-dicarboxyethyl)-AMP = fumarate + AMP [RHEA:16853]
  (2S)-2-[5-amino-1-(5-phospho-beta-D-ribosyl)imidazole-4-carboxamido]succinate = 5-amino-1-(5-phospho-beta-D-ribosyl)imidazole-4-carboxamide + fumarate [RHEA:23920]
